Isoleucine, leucine, valine biosynthesis in Wansuia hejianensis NSJ-29

Genome GCF_014337215.1 (Clostridia); 10 of 11 orthologous groups present.

- IlvA, Threonine deaminase (COG1171; EC 4.3.1.19): H9Q79_RS02505 (WP_118642290.1, 403 aa)
- IlvB, Acetolactate synthase large subunit (COG0028; EC 2.2.1.6): H9Q79_RS02015 (WP_249329095.1, 560 aa), H9Q79_RS08205 (WP_249329604.1, 613 aa)
- IlvH, Acetolactate synthase small subunit (COG0440; EC 2.2.1.6): H9Q79_RS03690 (WP_118642567.1, 165 aa)
- IlvC, Ketol-acid reductoisomerase (COG0059; EC 1.1.1.86): H9Q79_RS03695 (WP_118642569.1, 339 aa)
- IlvD, Dihydroxyacid dehydratase (COG0129; EC 4.2.1.9): H9Q79_RS02010 (WP_249329094.1, 555 aa)
- LeuA, Isopropylmalate synthase (COG0119; EC 2.3.3.13): H9Q79_RS00330 (WP_249328947.1, 545 aa), H9Q79_RS03825 (WP_249329216.1, 552 aa), H9Q79_RS04335 (WP_118642768.1, 467 aa), H9Q79_RS07650 (WP_118645664.1, 312 aa), H9Q79_RS08200 (WP_118646091.1, 531 aa)
- LeuC, 3-isopropylmalate dehydratase large subunit (COG0065; EC 4.2.1.33): H9Q79_RS03705 (WP_118642573.1, 422 aa)
- LeuD, 3-isopropylmalate dehydratase small subunit (COG0066; EC 4.2.1.33): H9Q79_RS03710 (WP_118642575.1, 161 aa)
- IlvE, Branched-chain amino acid aminotransferase (COG0115; EC 2.6.1.42): H9Q79_RS03845 (WP_118642617.1, 268 aa), H9Q79_RS05585 (WP_249329367.1, 343 aa)
- AspB, Alanine aminotransferase (COG0436; EC 2.6.1.2): H9Q79_RS03365 (WP_249329192.1, 394 aa), H9Q79_RS04310 (WP_249329260.1, 406 aa), H9Q79_RS05455 (WP_249329357.1, 390 aa), H9Q79_RS05560 (WP_249329364.1, 389 aa), H9Q79_RS06440 (WP_249329458.1, 405 aa), H9Q79_RS12505 (WP_249328420.1, 384 aa), H9Q79_RS15505 (WP_118648265.1, 397 aa)
Not found in this genome: TyrB (COG1448)
